Organism: Povalibacter uvarum. Proteins placed by automatic annotation (unreviewed entries).

Sub-pathway: formate from formaldehyde (glutathione route)
Step 1 of 3: S-(hydroxymethyl)glutathione synthase (EC 4.4.1.22). Genes: gfa (HNQ60_002746, A0A841HPL6)
  S-(hydroxymethyl)glutathione = glutathione + formaldehyde [RHEA:22488]

Pathway: formaldehyde degradation (one-carbon metabolism) in Povalibacter uvarum.
